Dimethylallyl diphosphate biosynthesis in Coniophora puteana RWD-64-598 SS2

Class: Isoprenoid biosynthesis. Proteins placed by automatic annotation (unreviewed entries).

Sub-pathway: dimethylallyl diphosphate from isopentenyl diphosphate
Step 1 of 1: isopentenyl-diphosphate Delta-isomerase (EC 5.3.3.2). Genes: CONPUDRAFT_78987 (A0A5M3N604)
  isopentenyl diphosphate = dimethylallyl diphosphate [RHEA:23284]
